Pseudomonas plecoglossicida Pp2016

Carbohydrate-active enzymes of this genome, by CAZy family (locus or protein name [GenBank protein]).
Taxonomy ID: 70775
Lineage: cellular organisms; Bacteria; Pseudomonadati; Pseudomonadota; Gammaproteobacteria; Pseudomonadales; Pseudomonadaceae; Pseudomonas; Pseudomonas putida group
Glycoside Hydrolases (GH) in 35 proteins; GlycosylTransferases (GT) in 44 proteins; Polysaccharide Lyases (PL) in 2 proteins; Carbohydrate Esterases (CE) in 2 proteins; Auxiliary Activitys (AA) in 1 proteins; Carbohydrate-Binding Modules (CBM) in 9 proteins

GH3
  ACNI2K_20460 (BglX) [YCZ74278.1]
  ACNI2K_17345 (NagZ) [YCZ77642.1]
GH5
  ACNI2K_19435 [YCZ74085.1]
GH8
  ACNI2K_00680 (BcsZ) [YCZ75333.1]
GH13
  ACNI2K_15755 [YCZ73417.1]
  ACNI2K_15790 [YCZ73424.1]
  ACNI2K_13650 (TreS) [YCZ73030.1]
  ACNI2K_15785 (TreS) [YCZ73423.1]
GH17
  ACNI2K_19185 [YCZ74045.1]
GH17+GT2
  ACNI2K_05950 [YCZ76315.1]
GH19
  ACNI2K_16715 [YCZ73588.1]
GH23
  ACNI2K_16090 [YCZ73480.1]
  ACNI2K_17415 [YCZ73724.1]
  ACNI2K_05510 (MltF) [YCZ76229.1]
  ACNI2K_09360 [YCZ76957.1]
  ACNI2K_11660 [YCZ77379.1]
GH23+CBM50+CBM50
  ACNI2K_08545 [YCZ76802.1]
GH24
  ACNI2K_17060 [YCZ73655.1]
GH50
  ACNI2K_19900 [YCZ74171.1]
GH73
  ACNI2K_07475 (FlgJ) [YCZ76596.1]
GH77
  ACNI2K_15750 (MalQ) [YCZ73416.1]
GH102
  ACNI2K_02210 [YCZ75619.1]
GH103
  ACNI2K_22510 (MltB) [YCZ74651.1]
  ACNI2K_22475 [YCZ74644.1]
GH148
  ACNI2K_13135 [YCZ72931.1]
GH186
  ACNI2K_01940 [YCZ75571.1]
GHnc
  ACNI2K_22505 [YCZ74650.1]
  ACNI2K_04985 [YCZ76129.1]
  ACNI2K_18330 (MltG) [YCZ73888.1]
  ACNI2K_11880 [YCZ77419.1]
GT2
  ACNI2K_10425 [YCZ77148.1]
  ACNI2K_13100 [YCZ72924.1]
  ACNI2K_21245 (Alg8) [YCZ74420.1]
  ACNI2K_01945 (MdoH) [YCZ75572.1]
  ACNI2K_13080 [YCZ72922.1]
  ACNI2K_00670 (BcsA) [YCZ75331.1]
  ACNI2K_13110 [YCZ72926.1]
  ACNI2K_12245 [YCZ77481.1]
  ACNI2K_07525 [YCZ76606.1]
  ACNI2K_20195 [YCZ74228.1]
GT2+GTnc+GTnc
  ACNI2K_07490 [YCZ76599.1]
GT4
  ACNI2K_18925 [YCZ73994.1]
  ACNI2K_04030 [YCZ75953.1]
  ACNI2K_17450 [YCZ73731.1]
  ACNI2K_20645 [YCZ74309.1]
  ACNI2K_23745 [YCZ74876.1]
  ACNI2K_02385 [YCZ75653.1]
  ACNI2K_13085 [YCZ72923.1]
  ACNI2K_02360 [YCZ75648.1]
GT5
  ACNI2K_15740 (GlgA) [YCZ73414.1]
GT9
  ACNI2K_23750 (WaaC) [YCZ74877.1]
  ACNI2K_23755 (WaaF) [YCZ74878.1]
GT19
  ACNI2K_06065 (LpxB) [YCZ76338.1]
GT26
  ACNI2K_13075 [YCZ72921.1]
GT28
  ACNI2K_20980 (MurG) [YCZ74372.1]
GT30
  ACNI2K_02435 (WaaA) [YCZ75663.1]
GT35
  ACNI2K_01835 [YCZ75553.1]
GT51
  ACNI2K_01500 (MtgA) [YCZ75488.1]
  ACNI2K_21805 (MrcB) [YCZ74519.1]
  ACNI2K_01615 [YCZ77559.1]
  ACNI2K_03055 (PbpC) [YCZ75778.1]
GT73
  ACNI2K_11910 [YCZ77425.1]
GT84+GH189+GH94
  ACNI2K_03490 [YCZ75852.1]
GT104
  ACNI2K_18605 (EarP) [YCZ73937.1]
GT112
  ACNI2K_25365 [YCZ75185.1]
GT119
  ACNI2K_22515 (RodA) [YCZ77677.1]
  ACNI2K_20985 (FtsW) [YCZ74373.1]
GT121
  ACNI2K_02395 [YCZ75655.1]
GTnc
  ACNI2K_13090 [YCZ77623.1]
  ACNI2K_02380 [YCZ75652.1]
  ACNI2K_02375 [YCZ75651.1]
  ACNI2K_13220 (NrfB) [YCZ72948.1]
PL5
  ACNI2K_21275 [YCZ74425.1]
PL7
  ACNI2K_14840 [YCZ73249.1]
CE4
  ACNI2K_07940 (PuuE) [YCZ76687.1]
CE11
  ACNI2K_20950 (LpxC) [YCZ74366.1]
AA10+CBM12
  ACNI2K_15630 [YCZ73395.1]
CBM48+GH13
  ACNI2K_15765 (GlgX) [YCZ73419.1]
  ACNI2K_15745 (TreZ) [YCZ73415.1]
  ACNI2K_15780 (GlgB) [YCZ73422.1]
CBM50
  ACNI2K_06145 [YCZ76353.1]
  ACNI2K_02575 [YCZ75690.1]
  ACNI2K_24205 (LysM) [YCZ74961.1]
  ACNI2K_15385 [YCZ73349.1]